Membrane Lipid Metabolism in Altererythrobacter marensis KCTC 22370
Subsystem of EMBL GEMs Altererythrobacter marensis KCTC 22370, a genome-scale metabolic model of Altererythrobacter marensis KCTC 22370. It holds 51 reactions and 33 genes.
The model file names no subsystems; reactions are grouped by the subsystem or pathway that their identifiers have in BiGG, VMH, KEGG or MetaCyc, so a group may be only a fragment of its pathway.

1. Acyl-CoA dehydrogenase (butanoyl-CoA), EC 1.3.99.3
   Butanoyl-CoA + FAD <-> Crotonoyl-CoA + FADH2  (cytosol)
   Genes: WP_047805495.1 or WP_047806040.1 or WP_047806810.1 or WP_047807320.1 or WP_047807418.1 or WP_053044014.1

2. 3-hydroxyacyl-CoA dehydratase (3-hydroxybutanoyl-CoA), EC 4.2.1.55
   (S)-3-Hydroxybutanoyl-CoA <-> Crotonoyl-CoA + H2O  (cytosol)
   Genes: WP_047805630.1 or WP_047806655.1 or WP_047806680.1 or WP_047806813.1 or WP_047807416.1 or WP_082132820.1 or WP_082132939.1

3. Acyl-CoA dehydrogenase (hexanoyl-CoA), EC 1.3.99.3
   FAD + Hexanoyl-CoA (n-C6:0CoA) <-> FADH2 + Trans-Hex-2-enoyl-CoA  (cytosol)
   Genes: WP_047805495.1 or WP_047806040.1 or WP_047806810.1 or WP_047807320.1 or WP_047807418.1 or WP_053044014.1

4. 3-hydroxyacyl-CoA dehydratase (3-hydroxyhexanoyl-CoA), EC 4.2.1.74
   (S)-3-Hydroxyhexanoyl-CoA <-> H2O + Trans-Hex-2-enoyl-CoA  (cytosol)
   Genes: WP_047805630.1 or WP_047806655.1 or WP_047806680.1 or WP_047806813.1 or WP_047807416.1 or WP_082132820.1 or WP_082132939.1

5. Acyl-CoA dehydrogenase (octanoyl-CoA), EC 1.3.99.3
   FAD + Octanoyl-CoA (n-C8:0CoA) <-> FADH2 + Trans-Oct-2-enoyl-CoA  (cytosol)
   Genes: WP_047805495.1 or WP_047806040.1 or WP_047806810.1 or WP_047807320.1 or WP_053044014.1

6. 3-hydroxyacyl-CoA dehydratase (3-hydroxyoctanoyl-CoA), EC 4.2.1.74
   (S)-3-Hydroxyoctanoyl-CoA <-> H2O + Trans-Oct-2-enoyl-CoA  (cytosol)
   Genes: WP_047805630.1 or WP_047806655.1 or WP_047806680.1 or WP_047806813.1 or WP_047807416.1 or WP_082132820.1 or WP_082132939.1

7. Acyl-CoA dehydrogenase (dodecanoyl-CoA), EC 1.3.99.3
   Dodecanoyl-CoA (n-C12:0CoA) + FAD -> Trans-Dodec-2-enoyl-CoA + FADH2  (cytosol)
   Genes: WP_047805495.1 or WP_047806040.1 or WP_047806810.1 or WP_047807320.1 or WP_053044014.1

8. 3-hydroxyacyl-CoA dehydratase (3-hydroxydodecanoyl-CoA), EC 4.2.1.74
   (S)-3-Hydroxydodecanoyl-CoA <-> Trans-Dodec-2-enoyl-CoA + H2O  (cytosol)
   Genes: WP_047805630.1 or WP_047806655.1 or WP_047806680.1 or WP_047806813.1 or WP_047807416.1 or WP_082132820.1 or WP_082132939.1

9. Acyl-CoA dehydrogenase (tetradecanoyl-CoA), EC 1.3.99.3
   FAD + Tetradecanoyl-CoA (n-C14:0CoA) <-> FADH2 + Trans-Tetradec-2-enoyl-CoA  (cytosol)
   Genes: WP_047805495.1 or WP_047806040.1 or WP_047806810.1 or WP_047807320.1 or WP_053044014.1

10. 3-cis-2-trans-enoyl-CoA isomerase, EC 5.3.3.8
   Tetradecenoyl-CoA (n-C14:1CoA) <-> Trans-Tetradec-2-enoyl-CoA  (cytosol)
   Genes: WP_047805630.1 or WP_047806655.1 or WP_047806680.1 or WP_047806813.1 or WP_053044005.1 or WP_082132820.1 or WP_082132939.1

11. 3-hydroxyacyl-CoA dehydratase (3-hydroxytetradecanoyl-CoA), EC 4.2.1.74
   (S)-3-Hydroxytetradecanoyl-CoA <-> H2O + Trans-Tetradec-2-enoyl-CoA  (cytosol)
   Genes: WP_047805630.1 or WP_047806655.1 or WP_047806680.1 or WP_047806813.1 or WP_047807416.1 or WP_082132820.1 or WP_082132939.1

12. Acyl-CoA dehydrogenase (octadecanoyl-CoA)
   FAD + Stearoyl-CoA (n-C18:0CoA) <-> FADH2 + Trans-Octadec-2-enoyl-CoA  (cytosol)
   Genes: WP_047805495.1 or WP_047806040.1 or WP_047806810.1 or WP_047807320.1 or WP_053044014.1

13. 3-cis-2-trans-enoyl-CoA isomerase, EC 5.3.3.8
   Octadecenoyl-CoA (n-C18:1CoA) <-> Trans-Octadec-2-enoyl-CoA  (cytosol)
   Genes: WP_047805630.1 or WP_047806655.1 or WP_047806680.1 or WP_047806813.1 or WP_053044005.1 or WP_082132820.1 or WP_082132939.1

14. 3-hydroxyacyl-CoA dehydratase (3-hydroxyoctadecanoyl-CoA), EC 4.2.1.134
   (S)-3-Hydroxyoctadecanoyl-CoA <-> H2O + Trans-Octadec-2-enoyl-CoA  (cytosol)
   Genes: WP_047805630.1 or WP_047806655.1 or WP_047806680.1 or WP_047806813.1 or WP_082132820.1 or WP_082132939.1

15. 3-cis-2-trans-enoyl-CoA isomerase, EC 5.3.3.8
   Hexadecenoyl-CoA (n-C16:1CoA) <-> Trans-Hexadec-2-enoyl-CoA  (cytosol)
   Genes: WP_047805630.1 or WP_047806655.1 or WP_047806680.1 or WP_047806813.1 or WP_053044005.1 or WP_082132820.1 or WP_082132939.1

16. Acyl-CoA dehydrogenase (hexadecanoyl-CoA), EC 1.3.99.3
   FAD + Palmitoyl-CoA (n-C16:0CoA) <-> FADH2 + Trans-Hexadec-2-enoyl-CoA  (cytosol)
   Genes: WP_047805495.1 or WP_047806040.1 or WP_047806810.1 or WP_047807320.1 or WP_053044014.1

17. 3-hydroxyacyl-CoA dehydratase (3-hydroxyhexadecanoyl-CoA), EC 4.2.1.74
   (S)-3-Hydroxyhexadecanoyl-CoA <-> H2O + Trans-Hexadec-2-enoyl-CoA  (cytosol)
   Genes: WP_047805630.1 or WP_047806655.1 or WP_047806680.1 or WP_047806813.1 or WP_047807416.1 or WP_082132820.1 or WP_082132939.1

18. Acetyl-CoA C-acetyltransferase, EC 2.3.1.9
   2 Acetyl-CoA <-> Acetoacetyl-CoA + CoA  (cytosol)
   Genes: WP_047805629.1 or WP_047807319.1 or WP_047807430.1 or WP_047807478.1 or WP_047807702.1 or WP_047807817.1

19. 3-hydroxyacyl-CoA dehydrogenase (acetoacetyl-CoA), EC 1.1.1.35
   Acetoacetyl-CoA + H+ + NADH <-> (S)-3-Hydroxybutanoyl-CoA + NAD+  (cytosol)
   Genes: WP_047806813.1 or WP_047806974.1

20. 3-hydroxyacyl-CoA dehydrogenase (acetoacetyl-CoA), EC 1.1.1.35
   (S)-3-Hydroxybutanoyl-CoA + NAD+ -> Acetoacetyl-CoA + H+ + NADH  (cytosol)
   Genes: WP_047806813.1 or WP_047807613.1 or WP_053044005.1 or WP_082132820.1

21. 3-ketoacyl-CoA thiolase, EC 2.3.1.9
   Acetoacetyl-CoA + CoA -> 2 Acetyl-CoA  (cytosol)
   Genes: WP_047805629.1 or WP_047806398.1

22. Acetyl-CoA C-acyltransferase (butanoyl-CoA) (r), EC 2.3.1.9
   Acetyl-CoA + Butanoyl-CoA <-> 3-Oxohexanoyl-CoA + CoA  (cytosol)
   Genes: WP_047805629.1 or WP_047807319.1 or WP_047807817.1

23. 3-hydroxyacyl-CoA dehydrogenase (3-oxohexanoyl-CoA), EC 1.1.1.35
   3-Oxohexanoyl-CoA + H+ + NADH <-> (S)-3-Hydroxyhexanoyl-CoA + NAD+  (cytosol)
   Genes: WP_047806813.1 or WP_047806974.1

24. 3-hydroxyacyl-CoA dehydrogenase (3-oxohexanoyl-CoA), EC 1.1.1.35
   (S)-3-Hydroxyhexanoyl-CoA + NAD+ -> 3-Oxohexanoyl-CoA + H+ + NADH  (cytosol)
   Genes: WP_047806813.1 or WP_047807613.1 or WP_053044005.1 or WP_082132820.1

25. Acetyl-CoA C-acyltransferase (hexanoyl-CoA) (r), EC 2.3.1.9
   Acetyl-CoA + Hexanoyl-CoA (n-C6:0CoA) <-> 3-Oxooctanoyl-CoA + CoA  (cytosol)
   Genes: WP_047805629.1 or WP_047807817.1

26. 3-hydroxyacyl-CoA dehydrogenase (3-oxooctanoyl-CoA), EC 1.1.1.35
   3-Oxooctanoyl-CoA + H+ + NADH <-> (S)-3-Hydroxyoctanoyl-CoA + NAD+  (cytosol)
   Genes: WP_047806813.1 or WP_047806974.1

27. 3-hydroxyacyl-CoA dehydrogenase (3-oxooctanoyl-CoA), EC 1.1.1.35
   (S)-3-Hydroxyoctanoyl-CoA + NAD+ -> 3-Oxooctanoyl-CoA + H+ + NADH  (cytosol)
   Genes: WP_047806813.1 or WP_047807613.1 or WP_053044005.1 or WP_082132820.1

28. Acetyl-CoA C-acyltransferase (octanoyl-CoA) (r), EC 2.3.1.9
   Acetyl-CoA + Octanoyl-CoA (n-C8:0CoA) <-> 3-Oxodecanoyl-CoA + CoA  (cytosol)
   Genes: WP_047805629.1 or WP_047807817.1

29. 3-hydroxyacyl-CoA dehydrogenase (3-oxodecanoyl-CoA), EC 1.1.1.35
   3-Oxodecanoyl-CoA + H+ + NADH <-> (S)-3-Hydroxydecanoyl-CoA + NAD+  (cytosol)
   Genes: WP_047806813.1 or WP_047806974.1

30. 3-hydroxyacyl-CoA dehydratase (3-hydroxydecanoyl-CoA), EC 4.2.1.74
   (S)-3-Hydroxydecanoyl-CoA <-> Trans-Dec-2-enoyl-CoA + H2O  (cytosol)
   Genes: WP_047805630.1 or WP_047806655.1 or WP_047806680.1 or WP_047806813.1 or WP_047807416.1 or WP_082132820.1 or WP_082132939.1

31. Acyl-CoA dehydrogenase (decanoyl-CoA), EC 1.3.99.3
   Decanoyl-CoA (n-C10:0CoA) + FAD <-> Trans-Dec-2-enoyl-CoA + FADH2  (cytosol)
   Genes: WP_047805495.1 or WP_047806040.1 or WP_047806810.1 or WP_047807320.1 or WP_053044014.1

32. 3-hydroxyacyl-CoA dehydrogenase (3-oxodecanoyl-CoA), EC 1.1.1.35
   (S)-3-Hydroxydecanoyl-CoA + NAD+ -> 3-Oxodecanoyl-CoA + H+ + NADH  (cytosol)
   Genes: WP_047806813.1 or WP_047807613.1 or WP_053044005.1 or WP_082132820.1

33. Acetyl-CoA C-acyltransferase (dodecanoyl-CoA) (r), EC 2.3.1.9
   Acetyl-CoA + Dodecanoyl-CoA (n-C12:0CoA) <-> 3-Oxotetradecanoyl-CoA + CoA  (cytosol)
   Genes: WP_047805629.1 or WP_047807817.1

34. 3-hydroxyacyl-CoA dehydrogenase (3-oxotetradecanoyl-CoA), EC 1.1.1.35
   3-Oxotetradecanoyl-CoA + H+ + NADH <-> (S)-3-Hydroxytetradecanoyl-CoA + NAD+  (cytosol)
   Genes: WP_047806813.1 or WP_047806974.1

35. 3-hydroxyacyl-CoA dehydrogenase (3-oxotetradecanoyl-CoA), EC 1.1.1.35
   (S)-3-Hydroxytetradecanoyl-CoA + NAD+ -> 3-Oxotetradecanoyl-CoA + H+ + NADH  (cytosol)
   Genes: WP_047806813.1 or WP_047807613.1 or WP_053044005.1 or WP_082132820.1

36. Acetyl-CoA C-acyltransferase (tetradecanoyl-CoA) (r), EC 2.3.1.9
   Acetyl-CoA + Tetradecanoyl-CoA (n-C14:0CoA) <-> 3-Oxohexadecanoyl-CoA + CoA  (cytosol)
   Genes: WP_047805629.1 or WP_047807817.1

37. 3-hydroxyacyl-CoA dehydrogenase (3-oxohexadecanoyl-CoA), EC 1.1.1.35
   3-Oxohexadecanoyl-CoA + H+ + NADH <-> (S)-3-Hydroxyhexadecanoyl-CoA + NAD+  (cytosol)
   Genes: WP_047806813.1 or WP_047806974.1

38. 3-hydroxyacyl-CoA dehydrogenase (3-oxohexadecanoyl-CoA), EC 1.1.1.35
   (S)-3-Hydroxyhexadecanoyl-CoA + NAD+ -> 3-Oxohexadecanoyl-CoA + H+ + NADH  (cytosol)
   Genes: WP_047806813.1 or WP_047807613.1 or WP_053044005.1 or WP_082132820.1

39. Acetyl-CoA acyltransferase (hexadecanoyl-CoA), (r)
   3-Oxooctadecanoyl-CoA + CoA <-> Acetyl-CoA + Palmitoyl-CoA (n-C16:0CoA)  (cytosol)
   Genes: WP_047805629.1 or WP_047807817.1

40. Acetyl-CoA carboxylase, EC 6.4.1.2
   Acetyl-CoA + ATP + Bicarbonate -> ADP + H+ + Malonyl-CoA + Phosphate  (cytosol)
   Genes: WP_047805883.1 and WP_047805884.1 and WP_047806147.1 and WP_047806312.1

41. Malonyl-CoA-ACP transacylase, EC 2.3.1.86
   Acyl carrier protein + Malonyl-CoA <-> CoA + Malonyl-[acyl-carrier protein]  (cytosol)
   Genes: WP_047806259.1

42. Beta-ketoacyl-ACP synthase, EC 2.3.1.86
   Acetyl-ACP + H+ + Malonyl-[acyl-carrier protein] -> Acyl carrier protein + Acetoacetyl-ACP + CO2  (cytosol)
   Genes: WP_047805919.1 or WP_047805956.1 or WP_047806537.1

43. Acetyl-CoA ACP transacylase, EC 2.3.1.86
   Acyl carrier protein + Acetyl-CoA <-> Acetyl-ACP + CoA  (cytosol)
   Genes: WP_047805919.1 or WP_047805956.1 or WP_047806537.1 or (WP_047805955.1 and WP_047806537.1)

44. Beta-ketoacyl-ACP synthase (2), EC 2.3.1.180
   Acetyl-CoA + H+ + Malonyl-[acyl-carrier protein] -> Acetoacetyl-ACP + CO2 + CoA  (cytosol)
   Genes: WP_047805919.1 or WP_047805956.1 or WP_047806537.1

45. 3-hydroxy-myristoyl-ACP synthesis
   Dodecanoyl-ACP (n-C12:0ACP) + 2 H+ + Malonyl-[acyl-carrier protein] + NADPH -> (R)-3-Hydroxytetradecanoyl-[acyl-carrier protein] + Acyl carrier protein + CO2 + NADP+  (cytosol)
   Genes: WP_047805956.1 and WP_047806258.1

46. Malonyl-ACP decarboxylase, EC 4.1.1.87
   H+ + Malonyl-[acyl-carrier protein] -> Acetyl-ACP + CO2  (cytosol)
   Genes: WP_047805919.1 or WP_047805956.1 or WP_047806537.1

47. Acetyl-CoA C-acyltransferase (decanoyl-CoA) (r), EC 2.3.1.9
   3-Oxododecanoyl-CoA + CoA -> Acetyl-CoA + Decanoyl-CoA (n-C10:0CoA)  (cytosol)
   Genes: WP_047805629.1 or WP_047807817.1

48. 3-hydroxyacyl-CoA dehydrogenase (3-oxododecanoyl-CoA), EC 1.1.1.35
   3-Oxododecanoyl-CoA + H+ + NADH <-> (S)-3-Hydroxydodecanoyl-CoA + NAD+  (cytosol)
   Genes: WP_047806813.1 or WP_047806974.1

49. 3-hydroxyacyl-CoA dehydrogenase (3-oxododecanoyl-CoA), EC 1.1.1.35
   (S)-3-Hydroxydodecanoyl-CoA + NAD+ -> 3-Oxododecanoyl-CoA + H+ + NADH  (cytosol)
   Genes: WP_047806813.1 or WP_047807613.1 or WP_053044005.1 or WP_082132820.1

50. 3-hydroxyacyl-CoA dehydrogenase (3-oxooctadecanoyl-CoA), peroxisomal, EC 1.1.1.35
   3-Oxooctadecanoyl-CoA + H+ + NADH <-> (S)-3-Hydroxyoctadecanoyl-CoA + NAD+  (cytosol)
   Genes: WP_047806813.1 or WP_047806974.1

51. 3-hydroxyacyl-CoA dehydrogenase (3-oxooctadecanoyl-CoA), EC 1.1.1.35
   (S)-3-Hydroxyoctadecanoyl-CoA + NAD+ -> 3-Oxooctadecanoyl-CoA + H+ + NADH  (cytosol)
   Genes: WP_047806813.1 or WP_053044005.1 or WP_082132820.1